A KEGG organism pathway
Organism: Ferruginibacter albus (Prokaryotes > Bacteria > Bacteroidota > Ferruginibacter)
The steps and any description are KEGG's general ones. This genome's genes are matched to them by orthology.

## Reaction sequence 1
(1) L-Serine <=> O-Acetyl-L-serine. L-Serine + Acetyl-CoA <=> O-Acetyl-L-serine + CoA (R00586, EC 2.3.1.30). Catalysed by serine O-acetyltransferase: K9M53_04710.
(2) O-Acetyl-L-serine + Hydrogen sulfide => L-Cysteine. O-Acetyl-L-serine + Hydrogen sulfide <=> L-Cysteine + Acetate (R00897, EC 2.5.1.47). Catalysed by cysteine synthase: cysK (K9M53_04715).

## Reaction sequence 2 (genes listed for only part of it)
(1) L-Aspartate => 4-Phospho-L-aspartate. ATP + L-Aspartate <=> ADP + 4-Phospho-L-aspartate (R00480, EC 2.7.2.4). Catalysed by aspartate kinase: K9M53_02080, K9M53_12360; bifunctional aspartokinase / homoserine dehydrogenase 1: thrA (K9M53_04900).
(2) 4-Phospho-L-aspartate => L-Aspartate 4-semialdehyde. L-Aspartate 4-semialdehyde + Orthophosphate + NADP+ <=> 4-Phospho-L-aspartate + NADPH + H+ (R02291, EC 1.2.1.11). Catalysed by aspartate-semialdehyde dehydrogenase: K9M53_01110.
(3) L-Aspartate 4-semialdehyde <=> L-Homoserine. L-Homoserine + NAD+ <=> L-Aspartate 4-semialdehyde + NADH + H+ (R01773, EC 1.1.1.3). Catalysed by bifunctional aspartokinase / homoserine dehydrogenase 1: thrA. Alternatively: L-Homoserine + NADP+ <=> L-Aspartate 4-semialdehyde + NADPH + H+ (R01775, EC 1.1.1.3). Catalysed by bifunctional aspartokinase / homoserine dehydrogenase 1: thrA.
(4) L-Homoserine <=> O-Succinyl-L-homoserine. Succinyl-CoA + L-Homoserine <=> CoA + O-Succinyl-L-homoserine (R01777, EC 2.3.1.46). Catalysed by homoserine O-acetyltransferase/O-succinyltransferase: metX (K9M53_04785).
(5) O-Succinyl-L-homoserine => L-Cystathionine. Reaction R03260. No gene is listed for this step.
(6) From the product of step 3: L-Homoserine => O-Phospho-L-homoserine. ATP + L-Homoserine <=> ADP + O-Phospho-L-homoserine (R01771, EC 2.7.1.39). Catalysed by homoserine kinase: K9M53_04905.
(7) O-Phospho-L-homoserine => L-Cystathionine. Reaction R13363. No gene is listed for this step.
(8) L-Cystathionine => L-Homocysteine. L-Cystathionine + H2O <=> L-Homocysteine + Ammonia + Pyruvate (R01286, EC 4.4.1.13). Catalysed by cysteine-S-conjugate beta-lyase: K9M53_15885.
(9) L-Homocysteine => L-Methionine. 5-Methyltetrahydrofolate + L-Homocysteine <=> Tetrahydrofolate + L-Methionine (R00946, EC 2.1.1.13). Catalysed by 5-methyltetrahydrofolate--homocysteine methyltransferase: metH (K9M53_00910), K9M53_00915. Alternatively: 5-Methyltetrahydropteroyltri-L-glutamate + L-Homocysteine <=> Tetrahydropteroyltri-L-glutamate + L-Methionine (R04405, EC 2.1.1.14). Catalysed by 5-methyltetrahydropteroyltriglutamate--homocysteine methyltransferase: metE (K9M53_00375).

## Reaction sequence 3 (genes listed for only part of it)
(1) L-Methionine => S-Adenosyl-L-methionine. Orthophosphate + Diphosphate + S-Adenosyl-L-methionine <=> ATP + L-Methionine + H2O (R00177, EC 2.5.1.6). Catalysed by S-adenosylmethionine synthetase: metK (K9M53_10735).
(2) S-Adenosyl-L-methionine => S-Adenosyl-L-homocysteine. Reaction R04858. No gene is listed for this step.
(3) S-Adenosyl-L-homocysteine => L-Homocysteine. S-Adenosyl-L-homocysteine + H2O <=> Adenosine + L-Homocysteine (R00192, EC 3.13.2.1). Catalysed by adenosylhomocysteinase: ahcY (K9M53_09720).
(4) L-Serine + L-Homocysteine => L-Cystathionine. L-Serine + L-Homocysteine <=> L-Cystathionine + H2O (R01290, EC 4.2.1.22). Catalysed by cystathionine beta-synthase: K9M53_06735.

## Further reactions
  5'-Methylthioadenosine => 5'-S-Methyl-5'-thioinosine. 5'-Methylthioadenosine + H2O <=> 5'-S-Methyl-5'-thioinosine + Ammonia (R09660, EC 3.5.4.31). Catalysed by 5-methylthioadenosine/S-adenosylhomocysteine deaminase: K9M53_15155.
  S-Inosyl-L-homocysteine => S-Adenosyl-L-homocysteine. S-Adenosyl-L-homocysteine + H2O <=> S-Inosyl-L-homocysteine + Ammonia (R00193, EC 3.5.4.28). Catalysed by 5-methylthioadenosine/S-adenosylhomocysteine deaminase: K9M53_15155.
  L-Homoserine => O-Acetyl-L-homoserine. Acetyl-CoA + L-Homoserine <=> CoA + O-Acetyl-L-homoserine (R01776, EC 2.3.1.31). Catalysed by homoserine O-acetyltransferase/O-succinyltransferase: metX.
  2-Oxobutanoate <=> (S)-2-Aminobutanoate. (S)-2-Aminobutanoate + 2-Oxoglutarate <=> 2-Oxobutanoate + L-Glutamate (R10991, EC 2.6.1.42). Catalysed by branched-chain amino acid aminotransferase: K9M53_02620, pabC (K9M53_09035).
  O-Succinyl-L-homoserine => L-Homocysteine. O-Succinyl-L-homoserine + Hydrogen sulfide <=> L-Homocysteine + Succinate (R01288, EC 2.5.1.-). Catalysed by O-succinylhomoserine sulfhydrylase: K9M53_04795.
  L-Cysteine <=> Pyruvate. L-Cysteine + H2O <=> Hydrogen sulfide + Pyruvate + Ammonia (R00782, EC 4.4.1.13). Catalysed by cysteine-S-conjugate beta-lyase: K9M53_15885.
  3-Sulfino-L-alanine => 3-Sulfinylpyruvate. 3-Sulfino-L-alanine + 2-Oxoglutarate <=> 3-Sulfinylpyruvate + L-Glutamate (R02619, EC 2.6.1.1). Catalysed by aspartate aminotransferase: K9M53_03245, K9M53_07905.
  L-Cysteine <=> Mercaptopyruvate. L-Cysteine + 2-Oxoglutarate <=> Mercaptopyruvate + Glutamate (R00896, EC 2.6.1.1). Catalysed by aspartate aminotransferase: K9M53_03245, K9M53_07905.
  L-Cysteate <=> 3-Sulfopyruvate. L-Cysteate + 2-Oxoglutarate <=> 3-Sulfopyruvate + L-Glutamate (R02433, EC 2.6.1.1). Catalysed by aspartate aminotransferase: K9M53_03245, K9M53_07905.
  L-Cystine => Thiocysteine. L-Cystine + H2O <=> Pyruvate + Ammonia + Thiocysteine (R02408, EC 4.4.1.13). Catalysed by cysteine-S-conjugate beta-lyase: K9M53_15885.
  O-Phospho-L-serine <=> 3-Phosphonooxypyruvate. O-Phospho-L-serine + 2-Oxoglutarate <=> 3-Phosphonooxypyruvate + L-Glutamate (R04173, EC 2.6.1.52). Catalysed by phosphoserine aminotransferase: serC (K9M53_00515).
  3-Phosphonooxypyruvate <=> 3-Phospho-D-glycerate. 3-Phospho-D-glycerate + NAD+ <=> 3-Phosphonooxypyruvate + NADH + H+ (R01513, EC 1.1.1.95). Catalysed by D-3-phosphoglycerate dehydrogenase / 2-oxoglutarate reductase: serA (K9M53_08080), K9M53_14320.
  O-Phospho-L-serine => L-Cysteine. O-Phospho-L-serine + Hydrogen sulfide <=> L-Cysteine + Orthophosphate (R07274, EC 2.5.1.47). Catalysed by cysteine synthase: cysK.
  O-Acetyl-L-serine => S-Sulfo-L-cysteine. O-Acetyl-L-serine + Thiosulfate <=> S-Sulfo-L-cysteine + Acetate (R03132, EC 2.5.1.144). Catalysed by S-sulfo-L-cysteine synthase (O-acetyl-L-serine-dependent): cysM (K9M53_11435).
  L-Methionine S-oxide => L-Methionine. L-Methionine + Thioredoxin disulfide + H2O <=> L-Methionine S-oxide + Thioredoxin (R02025, EC 1.8.4.14). Catalysed by L-methionine (R)-S-oxide reductase: K9M53_15555.
  (2R)-3-Sulfolactate <=> 3-Sulfopyruvate. (2R)-3-Sulfolactate + NAD+ <=> 3-Sulfopyruvate + NADH + H+ (R07136, EC 1.1.1.37). Catalysed by malate dehydrogenase: K9M53_09870.

Name of this pathway: Cysteine and methionine metabolism - Ferruginibacter albus
KEGG pathway fei00270
Class: Metabolism > Amino acid metabolism

Cysteine and methionine are sulfur-containing amino acids. Cysteine is synthesized from serine through different pathways in different organism groups. In bacteria and plants, cysteine is converted from serine (via acetylserine) by transfer of hydrogen sulfide. In animals, methionine-derived homocysteine is used as sulfur source and its condensation product with serine (cystathionine) is converted to cysteine. Cysteine is metabolized to pyruvate in multiple routes. Methionine is an essential amino acid, which animals cannot synthesize. In bacteria and plants, methionine is synthesized from aspartate. S-Adenosylmethionine (SAM), synthesized from methionine and ATP, is a methyl group donor in many important transfer reactions including DNA methylation for regulation of gene expression. SAM may also be used to regenerate methionine in the methionine salvage pathway.

## Modules complete in this genome
  Cysteine biosynthesis, serine => cysteine (M00021)
